Organism: Xylanimonas oleitrophica. Proteins placed by automatic annotation (unreviewed entries).

Other members. Genes: DNL40_10465 (A0A2W5WMR8), pgsA (DNL40_03335, A0A2W5WVR8)

Pathway: phospholipid metabolism (lipid metabolism) in Xylanimonas oleitrophica.
